Pathway: Riboflavin metabolism - Methanococcus mangrovi CF
KEGG pathway mmvi00740
Organism: Methanococcus mangrovi CF
Genes are placed on KEGG's reference pathway by orthology. The organism may not use every step.
Only part of this genome's gene assignments is listed here.
Class: Metabolism > Metabolism of cofactors and vitamins

[Reactions]
6,7-Dimethyl-8-(D-ribityl)lumazine => Riboflavin. 2 6,7-Dimethyl-8-(D-ribityl)lumazine <=> Riboflavin + 5-Amino-6-(1-D-ribitylamino)uracil (R00066, EC 2.5.1.9). Catalysed by riboflavin synthase: ribC (ACS5L2_09350).
